Organism: Streptomyces spinoverrucosus. Proteins placed by automatic annotation (unreviewed entries).

Sub-pathway: glycine from L-threonine
Step 1 of 2: L-threonine 3-dehydrogenase (EC 1.1.1.103). Genes: tdh (SSP24_06680, A0A4Y3V9I5)
  L-threonine + NAD(+) = (2S)-2-amino-3-oxobutanoate + NADH + H(+) [RHEA:13161]
Step 2 of 2: glycine C-acetyltransferase (EC 2.3.1.29). Genes: kbl (SSP24_06670, A0A4Y3V707)
  glycine + acetyl-CoA = (2S)-2-amino-3-oxobutanoate + CoA [RHEA:20736]

Pathway: L-threonine degradation via oxydo-reductase pathway (amino-acid degradation) in Streptomyces spinoverrucosus.
